EMBL GEMs Aneurinibacillus tyrosinisolvens LL 002: Glycine and Serine Metabolism
Organism: Aneurinibacillus tyrosinisolvens LL 002
11 reactions and 17 genes.
The model file names no subsystems; reactions are grouped by the subsystem or pathway that their identifiers have in BiGG, VMH, KEGG or MetaCyc, so a group may be only a fragment of its pathway.

reaction | equation | compartment | EC | gene rule | PMID
D-serine dehydrogenase | NADP+ + D-Serine <-> 2-Aminomalonate semialdehyde + H+ + NADPH | cytosol | - | WP_047152980.1 | -
L-serine dehydrogenase | NADP+ + L-Serine <-> 2-Aminomalonate semialdehyde + H+ + NADPH | cytosol | 1.1.1.276 | WP_047152821.1 or WP_047152980.1 | -
Glycerate kinase | ATP + (R)-Glycerate -> D-Glycerate 2-phosphate + ADP + H+ | cytosol | 2.7.1.31 | WP_047152318.1 or WP_047153935.1 | -
Phosphoglycerate dehydrogenase | 3-Phospho-D-glycerate + NAD+ -> 3-Phosphohydroxypyruvate + H+ + NADH | cytosol | 1.1.1.95 | WP_047152019.1 or WP_047152431.1 or WP_047152484.1 or WP_047153875.1 | -
Phosphoserine transaminase | 3-Phosphohydroxypyruvate + L-Glutamate -> 2-Oxoglutarate + O-Phospho-L-serine | cytosol | 2.6.1.52 | WP_047152865.1 | -
Phosphoserine phosphatase (L-serine) | H2O + O-Phospho-L-serine -> Phosphate + L-Serine | cytosol | 3.1.3.3 | WP_082129688.1 | -
Glycine hydroxymethyltransferase, reversible | L-Serine + 5,6,7,8-Tetrahydrofolate <-> Glycine + H2O + 5,10-Methylenetetrahydrofolate | cytosol | 2.1.2.1 | WP_047150780.1 | -
Glycine C-acetyltransferase | Acetyl-CoA + Glycine <-> L-2-Amino-3-oxobutanoate + CoA | cytosol | 2.3.1.37 | WP_047153283.1 | -
L-serine deaminase | L-Serine -> Ammonium + Pyruvate | cytosol | 4.3.1.19 | WP_047151602.1 and WP_047151603.1 | -
Sarcosine oxidase | H2O + O2 + Sarcosine -> Formaldehyde + Glycine + Hydrogen peroxide | cytosol | 1.5.3.1 | WP_047153961.1 or WP_047154418.1 | -
L-threonine dehydrogenase | NAD+ + L-Threonine -> L-2-Amino-3-oxobutanoate + H+ + NADH | cytosol | 1.1.1.103 | WP_047153906.1 | -

Genes: WP_047152980.1, WP_047150780.1, WP_047153283.1, WP_047152318.1, WP_047153935.1, WP_047152821.1, WP_047152019.1, WP_047152431.1, WP_047152484.1, WP_047153875.1, WP_047152865.1, WP_082129688.1, WP_047153961.1, WP_047154418.1, WP_047151602.1, WP_047151603.1, WP_047153906.1